Organism: Cucumis sativus

Inferred computationally, by protein orthology, from the curated rice pathway; names of forms and residue numbers follow that pathway's proteins.

Steps:

(1) Pyridoxal kinase
Equation: ATP + PXL -> ADP + PXLP
Takes place in: cytosol
Catalysed by: LOC101205462, pyridoxal kinase activity (EC 2.7.1.35)
Where:
  PXL = pyridoxal
  PXLP = pyridoxal 5'-phosphate(2-)

Participating genes (1): LOC101205462

Name of the pathway: Pyridoxamine anabolism
Plant Reactome R-CSA-1119303

Parent pathway: Cofactor biosyntheses